Gene set: KEGG_4-HYDROXY-3-METHYLBUT-2-ENYL_DIPHOSPHATE_REDUCTASE
Species: Populus trichocarpa
Database: PlantGSEA
Description: 4-hydroxy-3-methylbut-2-enyl diphosphate reductase

Genes (1):
Potri.009G111600
